A KEGG organism pathway
Organism: Drosophila serrata (Eukaryotes > Animals > Insects > Diptera)
Derived from the reference map by orthology, which does not show that the pathway is active here.

## Reaction sequence 1
(1) (6Z,9Z,12Z,15Z,18Z,21Z)-Tetracosahexaenoyl-CoA => (2E,6Z,9Z,12Z,15Z,18Z,21Z)-Tetracosaheptaenoyl-CoA. (6Z,9Z,12Z,15Z,18Z,21Z)-Tetracosahexaenoyl-CoA + Oxygen <=> (2E,6Z,9Z,12Z,15Z,18Z,21Z)-Tetracosaheptaenoyl-CoA + Hydrogen peroxide (R07934, EC 1.3.3.6). Catalysed by acyl-CoA oxidase: Acox57D-p (110176790), 110176791, 110176793, 110181391, 110182542, Acox3 (110185623), 110189455, Acox57D-d (110189558), ACOX1 (110190907).
(2) (2E,6Z,9Z,12Z,15Z,18Z,21Z)-Tetracosaheptaenoyl-CoA => (3R,6Z,9Z,12Z,15Z,18Z,21Z)-3-Hydroxytetracosahexaenoyl-CoA. (3R,6Z,9Z,12Z,15Z,18Z,21Z)-3-Hydroxytetracosahexaenoyl-CoA <=> (2E,6Z,9Z,12Z,15Z,18Z,21Z)-Tetracosaheptaenoyl-CoA + H2O (R07935, EC 4.2.1.119). Catalysed by (3R)-3-hydroxyacyl-CoA dehydrogenase / 3a,7a,12a-trihydroxy-5b-cholest-24-enoyl-CoA hydratase / enoyl-CoA hydratase 2: Mfe2 (110184585).
(3) (3R,6Z,9Z,12Z,15Z,18Z,21Z)-3-Hydroxytetracosahexaenoyl-CoA => (6Z,9Z,12Z,15Z,18Z,21Z)-3-Oxotetracosahexaenoyl-CoA. (3R,6Z,9Z,12Z,15Z,18Z,21Z)-3-Hydroxytetracosahexaenoyl-CoA + NAD+ <=> (6Z,9Z,12Z,15Z,18Z,21Z)-3-Oxotetracosahexaenoyl-CoA + NADH + H+ (R07936, EC 1.1.1.-). Catalysed by (3R)-3-hydroxyacyl-CoA dehydrogenase / 3a,7a,12a-trihydroxy-5b-cholest-24-enoyl-CoA hydratase / enoyl-CoA hydratase 2: Mfe2.
(4) (6Z,9Z,12Z,15Z,18Z,21Z)-3-Oxotetracosahexaenoyl-CoA => (4Z,7Z,10Z,13Z,16Z,19Z)-Docosahexaenoyl-CoA. (4Z,7Z,10Z,13Z,16Z,19Z)-Docosahexaenoyl-CoA + Acetyl-CoA <=> CoA + (6Z,9Z,12Z,15Z,18Z,21Z)-3-Oxotetracosahexaenoyl-CoA (R07937, EC 2.3.1.176). Catalysed by sterol carrier protein 2: ScpX (110176873), 110176941.
(5) New starting compound: (6Z,9Z,12Z,15Z,18Z)-Tetracosapentaenoyl-CoA => (2E,6Z,9Z,12Z,15Z,18Z)-Tetracosahexaenoyl-CoA. (6Z,9Z,12Z,15Z,18Z)-Tetracosapentaenoyl-CoA + Oxygen <=> (2E,6Z,9Z,12Z,15Z,18Z)-Tetracosahexaenoyl-CoA + Hydrogen peroxide (R07950, EC 1.3.3.6). Catalysed by acyl-CoA oxidase: Acox57D-p, 110176791, 110176793, 110181391, 110182542, Acox3, 110189455, Acox57D-d, ACOX1.
(6) (2E,6Z,9Z,12Z,15Z,18Z)-Tetracosahexaenoyl-CoA => (3R,6Z,9Z,12Z,15Z,18Z)-3-Hydroxytetracosapentaenoyl-CoA. (3R,6Z,9Z,12Z,15Z,18Z)-3-Hydroxytetracosapentaenoyl-CoA <=> (2E,6Z,9Z,12Z,15Z,18Z)-Tetracosahexaenoyl-CoA + H2O (R07951, EC 4.2.1.119). Catalysed by (3R)-3-hydroxyacyl-CoA dehydrogenase / 3a,7a,12a-trihydroxy-5b-cholest-24-enoyl-CoA hydratase / enoyl-CoA hydratase 2: Mfe2.
(7) (3R,6Z,9Z,12Z,15Z,18Z)-3-Hydroxytetracosapentaenoyl-CoA => (6Z,9Z,12Z,15Z,18Z)-3-Oxotetracosapentaenoyl-CoA. (3R,6Z,9Z,12Z,15Z,18Z)-3-Hydroxytetracosapentaenoyl-CoA + NAD+ <=> (6Z,9Z,12Z,15Z,18Z)-3-Oxotetracosapentaenoyl-CoA + NADH + H+ (R07952, EC 1.1.1.-). Catalysed by (3R)-3-hydroxyacyl-CoA dehydrogenase / 3a,7a,12a-trihydroxy-5b-cholest-24-enoyl-CoA hydratase / enoyl-CoA hydratase 2: Mfe2.
(8) (6Z,9Z,12Z,15Z,18Z)-3-Oxotetracosapentaenoyl-CoA => (4Z,7Z,10Z,13Z,16Z)-Docosapentaenoyl-CoA. (4Z,7Z,10Z,13Z,16Z)-Docosapentaenoyl-CoA + Acetyl-CoA <=> CoA + (6Z,9Z,12Z,15Z,18Z)-3-Oxotetracosapentaenoyl-CoA (R07953, EC 2.3.1.176). Catalysed by sterol carrier protein 2: ScpX, 110176941.

## Further reactions
* Palmitoyl-CoA => 3-Oxostearoyl-CoA + CO2 + CoA. Malonyl-CoA + Palmitoyl-CoA <=> 3-Oxostearoyl-CoA + CoA + CO2 (R07758, EC 2.3.1.199). Catalysed by elongation of very long chain fatty acids protein 6: Baldspot (110183590).
* 3-Oxostearoyl-CoA + NADPH + H+ => NADP+ + 3-Hydroxyoctadecanoyl-CoA. 3-Oxostearoyl-CoA + NADPH + H+ <=> 3-Hydroxyoctadecanoyl-CoA + NADP+ (R07759, EC 1.1.1.330). Catalysed by 17beta-estradiol 17-dehydrogenase / very-long-chain 3-oxoacyl-CoA reductase: spidey (110184285).
* 3-Hydroxyoctadecanoyl-CoA => (2E)-Octadecenoyl-CoA. 3-Hydroxyoctadecanoyl-CoA <=> (2E)-Octadecenoyl-CoA + H2O (R07760, EC 4.2.1.134). Catalysed by very-long-chain (3R)-3-hydroxyacyl-CoA dehydratase: Hacd1 (110184945), Hacd2 (110185080).
* NADPH + H+ + (2E)-Octadecenoyl-CoA => Stearoyl-CoA. (2E)-Octadecenoyl-CoA + NADPH + H+ <=> Stearoyl-CoA + NADP+ (R07761, EC 1.3.1.93). Catalysed by very-long-chain enoyl-CoA reductase: Sc2 (110183653).
* Stearoyl-CoA => Oleoyl-CoA. Stearoyl-CoA + 2 Ferrocytochrome b5 + Oxygen + 2 H+ <=> Oleoyl-CoA + 2 Ferricytochrome b5 + 2 H2O (R02222, EC 1.14.19.1). Catalysed by stearoyl-CoA desaturase (Delta-9 desaturase): 110176529, 110178150, Fad2 (110178617), 110184051, 110186978, 110186979, 110186980, Desat1 (110191447), Desat2 (110191448).
* Palmitoyl-CoA => Palmitoleoyl-CoA. Palmitoyl-CoA + 2 Ferrocytochrome b5 + Oxygen + 2 H+ <=> Palmitoleoyl-CoA + 2 Ferricytochrome b5 + 2 H2O (R12173, EC 1.14.19.1). Catalysed by stearoyl-CoA desaturase (Delta-9 desaturase): 110176529, 110178150, Fad2, 110184051, 110186978, 110186979, 110186980, Desat1, Desat2.

## Other genes on the map
* 110188482: elongation of very long chain fatty acids protein F-like [K10247; EC 2.3.1.199]
* Elo68beta (110185195): elongation of very long chain fatty acids protein 4 [K10249; EC 2.3.1.199]
* 110185541: elongation of very long chain fatty acids protein F-like [K10249; EC 2.3.1.199]
* 110177352: elongation of very long chain fatty acids protein F [K10250; EC 2.3.1.199]
* Elovl7 (110184290): elongation of very long chain fatty acids protein AAEL008004 [K10250; EC 2.3.1.199]
* 110188262: elongation of very long chain fatty acids protein AAEL008004 isoform X1 [K10250; EC 2.3.1.199]
* 110188395: elongation of very long chain fatty acids protein F [K10250; EC 2.3.1.199]
* sit (110188529): elongation of very long chain fatty acids protein AAEL008004 [K10250; EC 2.3.1.199]
* 110190470: elongation of very long chain fatty acids protein AAEL008004 [K10250; EC 2.3.1.199]

This pathway is Biosynthesis of unsaturated fatty acids - Drosophila serrata.
KEGG pathway dsr01040
Class: Metabolism > Lipid metabolism

## Modules complete in this genome
* Fatty acid elongation in endoplasmic reticulum (M00415)
* beta-Oxidation, peroxisome, VLCFA (M00861)
